Pathway: Fatty acid degradation - Rhodococcus jostii
KEGG pathway rha00071
Organism: Rhodococcus jostii (Prokaryotes > Bacteria > Actinomycetota > Rhodococcus)
The steps and any description are KEGG's general ones. This genome's genes are matched to them by orthology.
Class: Metabolism > Lipid metabolism

## beta-Oxidation (module M00087, complete in this genome)
(1) Palmitoyl-CoA => trans-Hexadec-2-enoyl-CoA. Palmitoyl-CoA + FAD <=> trans-Hexadec-2-enoyl-CoA + FADH2 (R01279, EC 1.3.3.6, 1.3.8.7, 1.3.8.8). Catalysed by acyl-CoA oxidase: RHA1_ro02047; acyl-CoA dehydrogenase: RHA1_ro06399, RHA1_ro08438, RHA1_ro09029, RHA1_ro10306, RHA1_ro04754, RHA1_ro01875, RHA1_ro06682, RHA1_ro05756, RHA1_ro02341, RHA1_ro01932, RHA1_ro03059, RHA1_ro06629, RHA1_ro10128, RHA1_ro10357, RHA1_ro02696, RHA1_ro03093, RHA1_ro03965, RHA1_ro05713, RHA1_ro05896, RHA1_ro01504, RHA1_ro03058, RHA1_ro02336, RHA1_ro03612; long-chain-acyl-CoA dehydrogenase: RHA1_ro00550, RHA1_ro02715, RHA1_ro08138, RHA1_ro10332, RHA1_ro03954, RHA1_ro07119, RHA1_ro02297, RHA1_ro06787, RHA1_ro02627.
(2) trans-Hexadec-2-enoyl-CoA <=> (S)-3-Hydroxyhexadecanoyl-CoA. (S)-3-Hydroxyhexadecanoyl-CoA <=> trans-Hexadec-2-enoyl-CoA + H2O (R04738, EC 4.2.1.17). Catalysed by enoyl-CoA hydratase: RHA1_ro07071, RHA1_ro01538, RHA1_ro09031, RHA1_ro04094, RHA1_ro06453; 3-hydroxyacyl-CoA dehydrogenase / enoyl-CoA hydratase / 3-hydroxybutyryl-CoA epimerase: fadB1 (RHA1_ro04205), fadB2 (RHA1_ro06116).
(3) (S)-3-Hydroxyhexadecanoyl-CoA <=> 3-Oxopalmitoyl-CoA. (S)-3-Hydroxyhexadecanoyl-CoA + NAD+ <=> 3-Oxopalmitoyl-CoA + NADH + H+ (R04737, EC 1.1.1.35). Catalysed by 3-hydroxyacyl-CoA dehydrogenase / enoyl-CoA hydratase / 3-hydroxybutyryl-CoA epimerase: fadB1, fadB2.
(4) 3-Oxopalmitoyl-CoA <=> Tetradecanoyl-CoA + Acetyl-CoA. Tetradecanoyl-CoA + Acetyl-CoA <=> CoA + 3-Oxopalmitoyl-CoA (R03991, EC 2.3.1.16). Catalysed by acetyl-CoA acyltransferase: RHA1_ro06853, RHA1_ro05543, RHA1_ro10318, RHA1_ro11185, RHA1_ro02294, RHA1_ro05064, RHA1_ro03951.
(5) Tetradecanoyl-CoA => trans-Tetradec-2-enoyl-CoA. Tetradecanoyl-CoA + FAD <=> trans-Tetradec-2-enoyl-CoA + FADH2 (R03990, EC 1.3.3.6, 1.3.8.7, 1.3.8.8). Catalysed by acyl-CoA oxidase: RHA1_ro02047; acyl-CoA dehydrogenase: RHA1_ro06399, RHA1_ro08438, RHA1_ro09029, RHA1_ro10306, RHA1_ro04754, RHA1_ro01875, RHA1_ro06682, RHA1_ro05756, RHA1_ro02341, RHA1_ro01932, RHA1_ro03059, RHA1_ro06629, RHA1_ro10128, RHA1_ro10357, RHA1_ro02696, RHA1_ro03093, RHA1_ro03965, RHA1_ro05713, RHA1_ro05896, RHA1_ro01504, RHA1_ro03058, RHA1_ro02336, RHA1_ro03612; long-chain-acyl-CoA dehydrogenase: RHA1_ro00550, RHA1_ro02715, RHA1_ro08138, RHA1_ro10332, RHA1_ro03954, RHA1_ro07119, RHA1_ro02297, RHA1_ro06787, RHA1_ro02627.
(6) trans-Tetradec-2-enoyl-CoA <=> (S)-3-Hydroxytetradecanoyl-CoA. (S)-3-Hydroxytetradecanoyl-CoA <=> trans-Tetradec-2-enoyl-CoA + H2O (R04740, EC 4.2.1.17). Catalysed by enoyl-CoA hydratase: RHA1_ro07071, RHA1_ro01538, RHA1_ro09031, RHA1_ro04094, RHA1_ro06453; 3-hydroxyacyl-CoA dehydrogenase / enoyl-CoA hydratase / 3-hydroxybutyryl-CoA epimerase: fadB1, fadB2.
(7) (S)-3-Hydroxytetradecanoyl-CoA <=> 3-Oxotetradecanoyl-CoA. (S)-3-Hydroxytetradecanoyl-CoA + NAD+ <=> 3-Oxotetradecanoyl-CoA + NADH (R04739, EC 1.1.1.35). Catalysed by 3-hydroxyacyl-CoA dehydrogenase / enoyl-CoA hydratase / 3-hydroxybutyryl-CoA epimerase: fadB1, fadB2.
(8) 3-Oxotetradecanoyl-CoA <=> Lauroyl-CoA + Acetyl-CoA. Lauroyl-CoA + Acetyl-CoA <=> CoA + 3-Oxotetradecanoyl-CoA (R03858, EC 2.3.1.16). Catalysed by acetyl-CoA acyltransferase: RHA1_ro06853, RHA1_ro05543, RHA1_ro10318, RHA1_ro11185, RHA1_ro02294, RHA1_ro05064, RHA1_ro03951.
(9) Lauroyl-CoA => 2-trans-Dodecenoyl-CoA. Lauroyl-CoA + FAD <=> 2-trans-Dodecenoyl-CoA + FADH2 (R03857, EC 1.3.3.6, 1.3.8.7, 1.3.8.8). Catalysed by acyl-CoA oxidase: RHA1_ro02047; acyl-CoA dehydrogenase: RHA1_ro06399, RHA1_ro08438, RHA1_ro09029, RHA1_ro10306, RHA1_ro04754, RHA1_ro01875, RHA1_ro06682, RHA1_ro05756, RHA1_ro02341, RHA1_ro01932, RHA1_ro03059, RHA1_ro06629, RHA1_ro10128, RHA1_ro10357, RHA1_ro02696, RHA1_ro03093, RHA1_ro03965, RHA1_ro05713, RHA1_ro05896, RHA1_ro01504, RHA1_ro03058, RHA1_ro02336, RHA1_ro03612; long-chain-acyl-CoA dehydrogenase: RHA1_ro00550, RHA1_ro02715, RHA1_ro08138, RHA1_ro10332, RHA1_ro03954, RHA1_ro07119, RHA1_ro02297, RHA1_ro06787, RHA1_ro02627.
(10) 2-trans-Dodecenoyl-CoA <=> (S)-3-Hydroxydodecanoyl-CoA. (S)-3-Hydroxydodecanoyl-CoA <=> 2-trans-Dodecenoyl-CoA + H2O (R04170, EC 4.2.1.17). Catalysed by enoyl-CoA hydratase: RHA1_ro07071, RHA1_ro01538, RHA1_ro09031, RHA1_ro04094, RHA1_ro06453; 3-hydroxyacyl-CoA dehydrogenase / enoyl-CoA hydratase / 3-hydroxybutyryl-CoA epimerase: fadB1, fadB2.
(11) (S)-3-Hydroxydodecanoyl-CoA <=> 3-Oxododecanoyl-CoA. (S)-3-Hydroxydodecanoyl-CoA + NAD+ <=> 3-Oxododecanoyl-CoA + NADH + H+ (R04741, EC 1.1.1.35). Catalysed by 3-hydroxyacyl-CoA dehydrogenase / enoyl-CoA hydratase / 3-hydroxybutyryl-CoA epimerase: fadB1, fadB2.
(12) 3-Oxododecanoyl-CoA <=> Decanoyl-CoA + Acetyl-CoA. Decanoyl-CoA + Acetyl-CoA <=> CoA + 3-Oxododecanoyl-CoA (R04742, EC 2.3.1.16). Catalysed by acetyl-CoA acyltransferase: RHA1_ro06853, RHA1_ro05543, RHA1_ro10318, RHA1_ro11185, RHA1_ro02294, RHA1_ro05064, RHA1_ro03951.
(13) Decanoyl-CoA => trans-Dec-2-enoyl-CoA. Decanoyl-CoA + FAD <=> trans-Dec-2-enoyl-CoA + FADH2 (R04754, EC 1.3.3.6, 1.3.8.7, 1.3.8.8). Catalysed by acyl-CoA oxidase: RHA1_ro02047; acyl-CoA dehydrogenase: RHA1_ro06399, RHA1_ro08438, RHA1_ro09029, RHA1_ro10306, RHA1_ro04754, RHA1_ro01875, RHA1_ro06682, RHA1_ro05756, RHA1_ro02341, RHA1_ro01932, RHA1_ro03059, RHA1_ro06629, RHA1_ro10128, RHA1_ro10357, RHA1_ro02696, RHA1_ro03093, RHA1_ro03965, RHA1_ro05713, RHA1_ro05896, RHA1_ro01504, RHA1_ro03058, RHA1_ro02336, RHA1_ro03612; long-chain-acyl-CoA dehydrogenase: RHA1_ro00550, RHA1_ro02715, RHA1_ro08138, RHA1_ro10332, RHA1_ro03954, RHA1_ro07119, RHA1_ro02297, RHA1_ro06787, RHA1_ro02627.
(14) trans-Dec-2-enoyl-CoA <=> (S)-Hydroxydecanoyl-CoA. (S)-Hydroxydecanoyl-CoA <=> trans-Dec-2-enoyl-CoA + H2O (R04744, EC 4.2.1.17). Catalysed by enoyl-CoA hydratase: RHA1_ro07071, RHA1_ro01538, RHA1_ro09031, RHA1_ro04094, RHA1_ro06453; 3-hydroxyacyl-CoA dehydrogenase / enoyl-CoA hydratase / 3-hydroxybutyryl-CoA epimerase: fadB1, fadB2.
(15) (S)-Hydroxydecanoyl-CoA <=> 3-Oxodecanoyl-CoA. Reaction R04743. No gene is listed for this step.
(16) 3-Oxodecanoyl-CoA <=> Octanoyl-CoA + Acetyl-CoA. Octanoyl-CoA + Acetyl-CoA <=> CoA + 3-Oxodecanoyl-CoA (R03778, EC 2.3.1.16). Catalysed by acetyl-CoA acyltransferase: RHA1_ro06853, RHA1_ro05543, RHA1_ro10318, RHA1_ro11185, RHA1_ro02294, RHA1_ro05064, RHA1_ro03951.
(17) Octanoyl-CoA => trans-Oct-2-enoyl-CoA. Octanoyl-CoA + FAD <=> trans-Oct-2-enoyl-CoA + FADH2 (R03777, EC 1.3.3.6, 1.3.8.7, 1.3.8.8). Catalysed by acyl-CoA oxidase: RHA1_ro02047; acyl-CoA dehydrogenase: RHA1_ro06399, RHA1_ro08438, RHA1_ro09029, RHA1_ro10306, RHA1_ro04754, RHA1_ro01875, RHA1_ro06682, RHA1_ro05756, RHA1_ro02341, RHA1_ro01932, RHA1_ro03059, RHA1_ro06629, RHA1_ro10128, RHA1_ro10357, RHA1_ro02696, RHA1_ro03093, RHA1_ro03965, RHA1_ro05713, RHA1_ro05896, RHA1_ro01504, RHA1_ro03058, RHA1_ro02336, RHA1_ro03612; long-chain-acyl-CoA dehydrogenase: RHA1_ro00550, RHA1_ro02715, RHA1_ro08138, RHA1_ro10332, RHA1_ro03954, RHA1_ro07119, RHA1_ro02297, RHA1_ro06787, RHA1_ro02627.
(18) trans-Oct-2-enoyl-CoA <=> (S)-3-Hydroxyoctanoyl-CoA. (S)-3-Hydroxyoctanoyl-CoA <=> trans-Oct-2-enoyl-CoA + H2O (R04746, EC 4.2.1.17). Catalysed by enoyl-CoA hydratase: RHA1_ro07071, RHA1_ro01538, RHA1_ro09031, RHA1_ro04094, RHA1_ro06453; 3-hydroxyacyl-CoA dehydrogenase / enoyl-CoA hydratase / 3-hydroxybutyryl-CoA epimerase: fadB1, fadB2.
(19) (S)-3-Hydroxyoctanoyl-CoA <=> 3-Oxooctanoyl-CoA. (S)-3-Hydroxyoctanoyl-CoA + NAD+ <=> 3-Oxooctanoyl-CoA + NADH + H+ (R04745, EC 1.1.1.35). Catalysed by 3-hydroxyacyl-CoA dehydrogenase / enoyl-CoA hydratase / 3-hydroxybutyryl-CoA epimerase: fadB1, fadB2.
(20) 3-Oxooctanoyl-CoA <=> Hexanoyl-CoA + Acetyl-CoA. Hexanoyl-CoA + Acetyl-CoA <=> CoA + 3-Oxooctanoyl-CoA (R04747, EC 2.3.1.16). Catalysed by acetyl-CoA acyltransferase: RHA1_ro06853, RHA1_ro05543, RHA1_ro10318, RHA1_ro11185, RHA1_ro02294, RHA1_ro05064, RHA1_ro03951.
(21) Hexanoyl-CoA => trans-Hex-2-enoyl-CoA. Hexanoyl-CoA + FAD <=> trans-Hex-2-enoyl-CoA + FADH2 (R04751, EC 1.3.3.6, 1.3.8.7, 1.3.8.8). Catalysed by acyl-CoA oxidase: RHA1_ro02047; acyl-CoA dehydrogenase: RHA1_ro06399, RHA1_ro08438, RHA1_ro09029, RHA1_ro10306, RHA1_ro04754, RHA1_ro01875, RHA1_ro06682, RHA1_ro05756, RHA1_ro02341, RHA1_ro01932, RHA1_ro03059, RHA1_ro06629, RHA1_ro10128, RHA1_ro10357, RHA1_ro02696, RHA1_ro03093, RHA1_ro03965, RHA1_ro05713, RHA1_ro05896, RHA1_ro01504, RHA1_ro03058, RHA1_ro02336, RHA1_ro03612; long-chain-acyl-CoA dehydrogenase: RHA1_ro00550, RHA1_ro02715, RHA1_ro08138, RHA1_ro10332, RHA1_ro03954, RHA1_ro07119, RHA1_ro02297, RHA1_ro06787, RHA1_ro02627.
(22) trans-Hex-2-enoyl-CoA <=> (S)-Hydroxyhexanoyl-CoA. (S)-Hydroxyhexanoyl-CoA <=> trans-Hex-2-enoyl-CoA + H2O (R04749, EC 4.2.1.17). Catalysed by enoyl-CoA hydratase: RHA1_ro07071, RHA1_ro01538, RHA1_ro09031, RHA1_ro04094, RHA1_ro06453; 3-hydroxyacyl-CoA dehydrogenase / enoyl-CoA hydratase / 3-hydroxybutyryl-CoA epimerase: fadB1, fadB2.
(23) (S)-Hydroxyhexanoyl-CoA <=> 3-Oxohexanoyl-CoA. (S)-Hydroxyhexanoyl-CoA + NAD+ <=> 3-Oxohexanoyl-CoA + NADH + H+ (R04748, EC 1.1.1.35). Catalysed by 3-hydroxyacyl-CoA dehydrogenase / enoyl-CoA hydratase / 3-hydroxybutyryl-CoA epimerase: fadB1, fadB2.
(24) 3-Oxohexanoyl-CoA <=> Butanoyl-CoA + Acetyl-CoA. Acetyl-CoA + Butanoyl-CoA <=> CoA + 3-Oxohexanoyl-CoA (R01177, EC 2.3.1.16, 2.3.1.9). Catalysed by acetyl-CoA C-acetyltransferase: RHA1_ro02734, RHA1_ro04678, RHA1_ro04683, RHA1_ro05200, RHA1_ro05257, RHA1_ro01876, RHA1_ro01455, RHA1_ro01623, RHA1_ro08871, catF (RHA1_ro02517), RHA1_ro03892, RHA1_ro04204, RHA1_ro05686, RHA1_ro05815, RHA1_ro06115, RHA1_ro04599, RHA1_ro03391, RHA1_ro03022, RHA1_ro03024, RHA1_ro00399, pcaF (RHA1_ro01340), RHA1_ro03460, RHA1_ro05841; acetyl-CoA acyltransferase: RHA1_ro06853, RHA1_ro05543, RHA1_ro10318, RHA1_ro11185, RHA1_ro02294, RHA1_ro05064, RHA1_ro03951.
(25) Butanoyl-CoA => Crotonoyl-CoA. Butanoyl-CoA + FAD <=> FADH2 + Crotonoyl-CoA (R01175, EC 1.3.3.6, 1.3.8.7). Catalysed by acyl-CoA oxidase: RHA1_ro02047; acyl-CoA dehydrogenase: RHA1_ro06399, RHA1_ro08438, RHA1_ro09029, RHA1_ro10306, RHA1_ro04754, RHA1_ro01875, RHA1_ro06682, RHA1_ro05756, RHA1_ro02341, RHA1_ro01932, RHA1_ro03059, RHA1_ro06629, RHA1_ro10128, RHA1_ro10357, RHA1_ro02696, RHA1_ro03093, RHA1_ro03965, RHA1_ro05713, RHA1_ro05896, RHA1_ro01504, RHA1_ro03058, RHA1_ro02336, RHA1_ro03612.
(26) Crotonoyl-CoA <=> (S)-3-Hydroxybutanoyl-CoA. (S)-3-Hydroxybutanoyl-CoA <=> Crotonoyl-CoA + H2O (R03026, EC 4.2.1.17). Catalysed by enoyl-CoA hydratase: RHA1_ro07071, RHA1_ro01538, RHA1_ro09031, RHA1_ro04094, RHA1_ro06453; 3-hydroxyacyl-CoA dehydrogenase / enoyl-CoA hydratase / 3-hydroxybutyryl-CoA epimerase: fadB1, fadB2.
(27) (S)-3-Hydroxybutanoyl-CoA <=> Acetoacetyl-CoA. (S)-3-Hydroxybutanoyl-CoA + NAD+ <=> Acetoacetyl-CoA + NADH + H+ (R01975, EC 1.1.1.35). Catalysed by 3-hydroxyacyl-CoA dehydrogenase / enoyl-CoA hydratase / 3-hydroxybutyryl-CoA epimerase: fadB1, fadB2.
(28) Acetoacetyl-CoA <=> Acetyl-CoA. 2 Acetyl-CoA <=> CoA + Acetoacetyl-CoA (R00238, EC 2.3.1.16, 2.3.1.9). Catalysed by acetyl-CoA C-acetyltransferase: RHA1_ro02734, RHA1_ro04678, RHA1_ro04683, RHA1_ro05200, RHA1_ro05257, RHA1_ro01876, RHA1_ro01455, RHA1_ro01623, RHA1_ro08871, catF, RHA1_ro03892, RHA1_ro04204, RHA1_ro05686, RHA1_ro05815, RHA1_ro06115, RHA1_ro04599, RHA1_ro03391, RHA1_ro03022, RHA1_ro03024, RHA1_ro00399, pcaF, RHA1_ro03460, RHA1_ro05841; acetyl-CoA acyltransferase: RHA1_ro06853, RHA1_ro05543, RHA1_ro10318, RHA1_ro11185, RHA1_ro02294, RHA1_ro05064, RHA1_ro03951.

## Further reactions
Hexadecanoic acid <=> Palmitoyl-CoA. ATP + Hexadecanoic acid + CoA <=> AMP + Palmitoyl-CoA + Diphosphate (R01280, EC 6.2.1.3). Catalysed by long-chain-fatty-acid---CoA ligase: RHA1_ro01121, RHA1_ro04492, RHA1_ro01899, RHA1_ro01496, RHA1_ro01533, RHA1_ro10229, RHA1_ro08945, RHA1_ro03747, RHA1_ro03779, RHA1_ro06989, RHA1_ro06034, RHA1_ro01508, RHA1_ro02292, RHA1_ro02781.
(S)-3-Hydroxybutanoyl-CoA <=> (R)-3-Hydroxybutanoyl-CoA (R03276, EC 5.1.2.3). Catalysed by 3-hydroxyacyl-CoA dehydrogenase / enoyl-CoA hydratase / 3-hydroxybutyryl-CoA epimerase: fadB1, fadB2.
Glutaryl-CoA => Crotonoyl-CoA. Glutaryl-CoA + FAD <=> FADH2 + Crotonoyl-CoA + CO2 (R02487, EC 1.3.8.6). Catalysed by glutaryl-CoA dehydrogenase: RHA1_ro02304.
Primary alcohol <=> Aldehyde. Primary alcohol + NAD+ <=> Aldehyde + NADH + H+ (R00623, EC 1.1.1.1). Catalysed by alcohol dehydrogenase: RHA1_ro00525, adh2 (RHA1_ro08965), adhB (RHA1_ro11170), adh1 (RHA1_ro00325); S-(hydroxymethyl)glutathione dehydrogenase / alcohol dehydrogenase: RHA1_ro05321, RHA1_ro01205; alcohol dehydrogenase, propanol-preferring: RHA1_ro04757, RHA1_ro02150, RHA1_ro05393.
Aldehyde <=> Fatty acid. Aldehyde + NAD+ + H2O <=> Fatty acid + NADH + H+ (R00631, EC 1.2.1.3). Catalysed by aldehyde dehydrogenase (NAD+): RHA1_ro10302, RHA1_ro05244, RHA1_ro04663, RHA1_ro03066, RHA1_ro07077, aldH1 (RHA1_ro08090), RHA1_ro06678, RHA1_ro00340, RHA1_ro00395, RHA1_ro00646, RHA1_ro03358, RHA1_ro05182, RHA1_ro01771.
Fatty acid => omega-Hydroxy fatty acid. Fatty acid + Oxygen + 2 Reduced rubredoxin + 2 H+ <=> omega-Hydroxy fatty acid + 2 Oxidized rubredoxin + H2O (R01347, EC 1.14.15.3). Catalysed by alkane 1-monooxygenase: alkB (RHA1_ro02534).
Oxidized rubredoxin => Reduced rubredoxin. 2 Reduced rubredoxin + NAD+ + H+ <=> 2 Oxidized rubredoxin + NADH (R02000, EC 1.18.1.3). Catalysed by 3-phenylpropionate/trans-cinnamate dioxygenase ferredoxin reductase component: RHA1_ro01813, etbAd (RHA1_ro10125), tpaB (RHA1_ro10196), padAd (RHA1_ro10213), RHA1_ro11067, RHA1_ro02537, RHA1_ro08986, RHA1_ro08637, padAd (RHA1_ro08162), tpaB1 (RHA1_ro08179), RHA1_ro04374, RHA1_ro08276.
Reduced rubredoxin + Alkane => Primary alcohol + Oxidized rubredoxin. Alkane + 2 Reduced rubredoxin + Oxygen + 2 H+ <=> 2 Oxidized rubredoxin + Primary alcohol + H2O (R02281, EC 1.14.15.3). Catalysed by alkane 1-monooxygenase: alkB.

## Compounds on the reference map, across all species
CoA; Acetyl-CoA; Aldehyde; Butanoyl-CoA; Palmitoyl-CoA; Fatty acid; Primary alcohol; Acyl-carrier protein; Hexadecanoic acid; Acetoacetyl-CoA; Reduced rubredoxin; Oxidized rubredoxin; Glutarate; Hexadecanal; Glutaryl-CoA; Long-chain fatty acid; 1-Hexadecanol; Crotonoyl-CoA; (S)-3-Hydroxybutanoyl-CoA; Alkane; Lauroyl-CoA; Octanoyl-CoA; Tetradecanoyl-CoA; L-Palmitoylcarnitine; 2-trans-Dodecenoyl-CoA; omega-Hydroxy fatty acid; (R)-3-Hydroxybutanoyl-CoA; alpha-Hydroxy fatty acid; (S)-3-Hydroxyhexadecanoyl-CoA; 3-Oxopalmitoyl-CoA; (S)-3-Hydroxytetradecanoyl-CoA; 3-Oxotetradecanoyl-CoA; (S)-3-Hydroxydodecanoyl-CoA; 3-Oxododecanoyl-CoA; (S)-Hydroxydecanoyl-CoA; 3-Oxodecanoyl-CoA; (S)-3-Hydroxyoctanoyl-CoA; 3-Oxooctanoyl-CoA; (S)-Hydroxyhexanoyl-CoA; 3-Oxohexanoyl-CoA; Hexanoyl-CoA; trans-Hex-2-enoyl-CoA; trans-Hexadec-2-enoyl-CoA; trans-Tetradec-2-enoyl-CoA; Decanoyl-CoA; trans-Dec-2-enoyl-CoA; trans-Oct-2-enoyl-CoA; trans,cis-Lauro-2,6-dienoyl-CoA; cis,cis-3,6-Dodecadienoyl-CoA; Long-chain acyl-[acyl-carrier protein]

## Modules complete in this genome
beta-Oxidation, acyl-CoA synthesis (M00086)
beta-Oxidation (M00087)

## Related pathways
Citrate cycle (TCA cycle); Fatty acid biosynthesis; Glycerolipid metabolism; Glyoxylate and dicarboxylate metabolism; Butanoate metabolism
